Degradation of flavonoids - Rickettsia tillamookensis
KEGG pathway rtl00946
Organism: Rickettsia tillamookensis (Prokaryotes > Bacteria > Alphaproteobacteria > Rickettsia)
Projected from a reference pathway through KEGG orthologs, so not all of it need apply to this organism.
Class: Metabolism > Biosynthesis of other secondary metabolites

## Reactions
Daidzin => Daidzein. Daidzin + H2O <=> Daidzein + beta-D-Glucose (R13051, EC 3.2.1.21). Catalysed by beta-glucosidase: nagZ (H6P87_01123).
Genistin => Genistein. Genistin + H2O <=> Genistein + beta-D-Glucose (R13052, EC 3.2.1.21). Catalysed by beta-glucosidase: nagZ.
Isoquercitrin => Quercetin. Isoquercitrin + H2O <=> Quercetin + beta-D-Glucose (R13065, EC 3.2.1.21). Catalysed by beta-glucosidase: nagZ.
Naringenin 7-O-beta-D-glucoside => Naringenin. Naringenin 7-O-beta-D-glucoside + H2O <=> Naringenin + beta-D-Glucose (R13081, EC 3.2.1.21). Catalysed by beta-glucosidase: nagZ.
